Organism: Persicitalea jodogahamensis. Proteins placed by automatic annotation (unreviewed entries).

Sub-pathway: CoA from (R)-pantothenate
Step 1 of 5: pantothenate kinase (EC 2.7.1.33). Genes: coaX (GCM10007390_20850, A0A8J3D862), coaX (GCM10007390_34650, A0A8J3DAY2)
  (R)-pantothenate + ATP = (R)-4'-phosphopantothenate + ADP + H(+) [RHEA:16373]
Step 3 of 5: phosphopantothenoylcysteine decarboxylase (EC 4.1.1.36); phosphopantothenate--cysteine ligase (CTP) (EC 6.3.2.5). Genes: coaBC (GCM10007390_13800, A0A8J3D6Q8)
  N-[(R)-4-phosphopantothenoyl]-L-cysteine + H(+) = (R)-4'-phosphopantetheine + CO2 [RHEA:16793]
  (R)-4'-phosphopantothenate + L-cysteine + CTP = N-[(R)-4-phosphopantothenoyl]-L-cysteine + CMP + diphosphate + H(+) [RHEA:19397]
Step 4 of 5: pantetheine-phosphate adenylyltransferase (EC 2.7.7.3). Genes: coaD (GCM10007390_38590, A0A8J3GA42)
  (R)-4'-phosphopantetheine + ATP + H(+) = 3'-dephospho-CoA + diphosphate [RHEA:19801]
Step 5 of 5: dephospho-CoA kinase (EC 2.7.1.24). Genes: coaE (GCM10007390_33900, A0A8J3DAS9)
  3'-dephospho-CoA + ATP = ADP + CoA + H(+) [RHEA:18245]

Pathway: coenzyme A biosynthesis (cofactor biosynthesis) in Persicitalea jodogahamensis.
